Fatty acid beta-oxidation in Corynebacterium appendicis CIP 107643

Class: Lipid metabolism. Proteins placed by automatic annotation (unreviewed entries).

Member: enoyl-CoA hydratase (EC 4.2.1.17); 3-hydroxyacyl-CoA dehydrogenase (EC 1.1.1.35). Genes: SAMN05444817_11045 (A0A1N7JQR0)
  a (3S)-3-hydroxyacyl-CoA = a (2E)-enoyl-CoA + H2O [RHEA:16105]
  a (3S)-3-hydroxyacyl-CoA + NAD(+) = a 3-oxoacyl-CoA + NADH + H(+) [RHEA:22432]
  a 4-saturated-(3S)-3-hydroxyacyl-CoA = a (3E)-enoyl-CoA + H2O [RHEA:20724]
